MapMan bin: Cell cycle organisation > organelle division > plastid division > FtsZ ring placement > assembly regulator (PARC6)
Species: Schrenkiella parvula
Database: MapMan bin assignment (PLAZA 5.0)
Identifier: 13.6.1.2.6
Parent bin: Cell cycle organisation > organelle division > plastid division > FtsZ ring placement

Genes assigned to this bin (1):
- Sp3g17250
